DNA replication in Paramecium tetraurelia

Class: Genetic information processing. Proteins placed by automatic annotation (unreviewed entries).

Member: ribonucleoside-diphosphate reductase (EC 1.17.4.1). Genes: GSPATT00006871001 (A0C9U7)
  a 2'-deoxyribonucleoside 5'-diphosphate + [thioredoxin]-disulfide + H2O = a ribonucleoside 5'-diphosphate + [thioredoxin]-dithiol [RHEA:23252]
Other members. Genes: GSPATT00002416001 (A0DGX0)
